Glycerol degradation via glycerol kinase pathway in Rudaeicoccus suwonensis

Class: Polyol metabolism. Proteins placed by automatic annotation (unreviewed entries).

Sub-pathway: sn-glycerol 3-phosphate from glycerol
Step 1 of 1: glycerol kinase (EC 2.7.1.30). Genes: glpK (BKA23_0171, A0A561E707)
  glycerol + ATP = sn-glycerol 3-phosphate + ADP + H(+) [RHEA:21644]
